Type III secretion system in Bacterioplanoides SCSIO 12839

Genome GCF_024397975.1 (Gammaproteobacteria); 7 of 37 orthologous groups present.

- FlgN, Flagellar biosynthesis/type III secretory pathway chaperone FlgN (COG3418): KFF03_RS12110 (WP_255857182.1, 156 aa)
- MltE, Lytic murein transglycosylase or regulatory protein (may contain LysM/invasin domain), includes type III secretion system proteins IagB/IpgF/YsaH (COG0741): KFF03_RS05575 (WP_255859542.1, 355 aa), KFF03_RS07535 (WP_255860370.1, 205 aa), KFF03_RS17055 (WP_255858124.1, 373 aa)
- SctL, Flagellar biosynthesis/Type III secretion system stator protein FliH/YscL/OrgB/HrpE, SctL family (COG1317): KFF03_RS03205 (WP_255858859.1, 332 aa)
- SctN, Flagellar biosynthesis/Type III secretion system ATPase FliI/YscN/InvC/EscN, SctN family (COG1157): KFF03_RS03210 (WP_255858860.1, 446 aa)
- SctQ, Flagellar biosynthesis/Type III secretion system protein FliN/YscQ/SpaO/HrcQ, SctQ family (COG1886): KFF03_RS03295 (WP_255858876.1, 195 aa)
- YlqH, Type III secretion system substrate exporter, FlhB-like (COG2257): KFF03_RS07345 (WP_255860304.1, 99 aa)
- YopM, Type III secretion system effector YopM, contains leucine-rich repeats (COG4886): KFF03_RS12505 (WP_255857257.1, 427 aa), KFF03_RS12745 (WP_255857303.1, 217 aa)
Not found in this genome: LcrH (COG6021), LcrQ (COG6030), SctA (COG6009), SctB (COG6010), SctD (COG6011), SctE (COG5613), SctF (COG6012), SctG (COG3126), SctI (COG6013), SctJ (COG4669), SctK (COG6014), SctO (COG6015), SctP (COG6016), SctR (COG4790), SctS (COG4794), SctT (COG4791), SctU (COG4792), SctV (COG4789), SctW (COG6017), SycN (COG6023), TyeA (COG6024), YopE (COG6025), YopH (COG5599), YopP (COG6026), YopR (COG6028), YopT (COG6029), YscB (COG6020), YscE (COG6019), YscG (COG6018), YscX (COG6022)
